O-Antigen nucleotide sugar biosynthesis - Natronorubrum daqingense
KEGG pathway hda00541
Organism: Natronorubrum daqingense (Prokaryotes > Archaea > Methanobacteriota > Natronorubrum)
Projected from a reference pathway through KEGG orthologs, so not all of it need apply to this organism.
Class: Metabolism > Glycan biosynthesis and metabolism

## UDP-GalNAcA biosynthesis, UDP-GlcNAc => UDP-GalNAcA (module M01036, partly present)
(1) UDP-N-acetyl-alpha-D-glucosamine => UDP-N-acetyl-2-amino-2-deoxy-D-glucuronate. UDP-N-acetyl-alpha-D-glucosamine + 2 NAD+ + H2O <=> UDP-N-acetyl-2-amino-2-deoxy-D-glucuronate + 2 NADH + 2 H+ (R00421, EC 1.1.1.136). Catalysed by UDP-N-acetyl-D-glucosamine/UDP-N-acetyl-D-galactosamine dehydrogenase: BB347_02930.
(2) UDP-N-acetyl-2-amino-2-deoxy-D-glucuronate <=> UDP-N-acetyl-D-galactosaminuronic acid. Reaction R08706. No gene is listed for this step.
(3) From the substrate of step 1: UDP-N-acetyl-alpha-D-glucosamine => UDP-N-acetyl-D-galactosamine. Reaction R00418. No gene is listed for this step.
(4) UDP-N-acetyl-D-galactosamine => UDP-N-acetyl-D-galactosaminuronic acid. UDP-N-acetyl-D-galactosamine + 2 NAD+ + H2O <=> UDP-N-acetyl-D-galactosaminuronic acid + 2 NADH + 2 H+ (R06894, EC 1.1.1.-). Catalysed by UDP-N-acetyl-D-glucosamine/UDP-N-acetyl-D-galactosamine dehydrogenase: BB347_02930.

## Further reactions
- UDP-glucose => UDP-glucuronate. UDP-glucose + H2O + 2 NAD+ <=> UDP-glucuronate + 2 NADH + 2 H+ (R00286, EC 1.1.1.22). Catalysed by UDPglucose 6-dehydrogenase: BB347_09555.
- D-Glucose 1-phosphate => dTDP-glucose. dTTP + D-Glucose 1-phosphate <=> Diphosphate + dTDP-glucose (R02328, EC 2.7.7.24). Catalysed by glucose-1-phosphate thymidylyltransferase: BB347_02305, BB347_08080, BB347_16890; UDP-N-acetylglucosamine diphosphorylase / glucose-1-phosphate thymidylyltransferase / UDP-N-acetylgalactosamine diphosphorylase / glucosamine-1-phosphate N-acetyltransferase / galactosamine-1-phosphate N-acetyltransferase: BB347_02615.
- UDP-N-acetyl-alpha-D-glucosamine <=> UDP-N-acetyl-D-mannosamine (R00420, EC 5.1.3.14). Catalysed by UDP-N-acetylglucosamine 2-epimerase (non-hydrolysing): BB347_15095.
- N-Acetyl-alpha-D-glucosamine 1-phosphate => UDP-N-acetyl-alpha-D-glucosamine. UTP + N-Acetyl-alpha-D-glucosamine 1-phosphate <=> Diphosphate + UDP-N-acetyl-alpha-D-glucosamine (R00416, EC 2.7.7.23). Catalysed by UDP-N-acetylglucosamine diphosphorylase / glucose-1-phosphate thymidylyltransferase / UDP-N-acetylgalactosamine diphosphorylase / glucosamine-1-phosphate N-acetyltransferase / galactosamine-1-phosphate N-acetyltransferase: BB347_02615.
